# Chromatin organisation > DNA methylation > ROS1-mediated DNA demethylation > ROS1-recruitment complex > transposon-derived factor HDP1

Organism: Lupinus albus
Source: MapMan bin assignment (PLAZA 5.0)

Genes assigned to this bin (1):
- Lalb_Chr15g0081151

Identifier: 12.5.3.2.4
Parent bin: Chromatin organisation > DNA methylation > ROS1-mediated DNA demethylation > ROS1-recruitment complex
